1,4-dihydroxy-2-naphthoate biosynthesis in Cytobacillus horneckiae

Class: Quinol/quinone metabolism. Proteins placed by automatic annotation (unreviewed entries).

Sub-pathway: 1,4-dihydroxy-2-naphthoate from chorismate
Step 1 of 7: isochorismate synthase (EC 5.4.4.2). Genes: menF (CWS20_00175, A0A2N0ZND5)
  chorismate = isochorismate [RHEA:18985]
Step 2 of 7: 2-succinyl-5-enolpyruvyl-6-hydroxy-3-cyclohexene-1-carboxylic-acid synthase (EC 2.2.1.9). Genes: menD (CWS20_00180, A0A2N0ZND0)
  isochorismate + 2-oxoglutarate + H(+) = 5-enolpyruvoyl-6-hydroxy-2-succinyl-cyclohex-3-ene-1-carboxylate + CO2 [RHEA:25593]
Step 3 of 7: 2-succinyl-6-hydroxy-2,4-cyclohexadiene-1-carboxylate synthase (EC 4.2.99.20). Genes: menH (CWS20_00185, A0A2N0ZNB8)
  5-enolpyruvoyl-6-hydroxy-2-succinyl-cyclohex-3-ene-1-carboxylate = (1R,6R)-6-hydroxy-2-succinyl-cyclohexa-2,4-diene-1-carboxylate + pyruvate [RHEA:25597]
Step 4 of 7: o-succinylbenzoate synthase (EC 4.2.1.113). Genes: menC (CWS20_13770, A0A2N0ZFJ1), menC (CWS20_10030, A0A2N0ZHU9)
  (1R,6R)-6-hydroxy-2-succinyl-cyclohexa-2,4-diene-1-carboxylate = 2-succinylbenzoate + H2O [RHEA:10196]
Step 5 of 7: o-succinylbenzoate--CoA ligase (EC 6.2.1.26). Genes: menE (CWS20_00195, A0A2N0ZNA4)
  2-succinylbenzoate + ATP + CoA = 2-succinylbenzoyl-CoA + AMP + diphosphate [RHEA:17009]
Step 6 of 7: 1,4-dihydroxy-2-naphthoyl-CoA synthase (EC 4.1.3.36). Genes: menB (CWS20_23265, A0A2N0ZAV2), menB (CWS20_00190, A0A2N0ZNA2)
  2-succinylbenzoyl-CoA + H(+) = 1,4-dihydroxy-2-naphthoyl-CoA + H2O [RHEA:26562]
